L-kynurenine degradation in Nocardioides marmotae

Class: Amino-acid degradation. Proteins placed by automatic annotation (unreviewed entries).

Sub-pathway: L-alanine and anthranilate from L-kynurenine
Step 1 of 1: kynureninase (EC 3.7.1.3). Genes: GGQ22_00570 (A0A6I3J404)
  3-hydroxy-L-kynurenine + H2O = 3-hydroxyanthranilate + L-alanine + H(+) [RHEA:25143]
  L-kynurenine + H2O = anthranilate + L-alanine + H(+) [RHEA:16813]
